Organism: Colletotrichum plurivorum. Proteins placed by automatic annotation (unreviewed entries).

Sub-pathway: (4-hydroxyphenyl)pyruvate from prephenate (NADP(+) route)
Step 1 of 1: prephenate dehydrogenase (NADP(+)) (EC 1.3.1.13). Genes: CPLU01_06453 (A0A8H6KIX7)
  prephenate + NADP(+) = 3-(4-hydroxyphenyl)pyruvate + CO2 + NADPH [RHEA:21640]

Pathway: L-tyrosine biosynthesis (amino-acid biosynthesis) in Colletotrichum plurivorum.
